sucrose degradation III

Organism: Sorghum bicolor
Source: SorghumCyc 1.0.1 (computationally predicted pathway/genome database)

Reactions in order:
1. sucrose + UDP => fructose + UDP-D-glucose (EC 2.4.1.13; SUCROSE-SYNTHASE-RXN)
   enzyme: sucrose synthase 1, putative, expressed, encoded by Sb10g006330.1 (SB10G006330.1), Sb10g006330.2 (SB10G006330.2), Sb10g006330.3 (SB10G006330.3), Sb10g031040.1 (SB10G031040.1), Sb10g031040.2 (SB10G031040.2), Sb01g033060.1 (SB01G033060.1), Sb01g035890.1 (SB01G035890.1), Sb04g038410.1 (SB04G038410.1)
2. UDP-D-glucose + diphosphate => α-D-glucose 1-phosphate + UTP (EC 2.7.7.9; GLUC1PURIDYLTRANS-RXN)
   enzyme: UTP--glucose-1-phosphate uridylyltransferase, putative, expressed, encoded by Sb02g032250.1 (SB02G032250.1), Sb04g001320.1 (SB04G001320.1)
   enzyme: UTP-glucose-1-phosphate uridylyltransferase, encoded by Sb09g029610.1 (SB09G029610.1), Sb07g012320.2 (SB07G012320.2), Sb07g012320.1 (SB07G012320.1), Sb03g039740.1 (SB03G039740.1), Sb03g028850.1 (SB03G028850.1), Sb02g020410.1 (SB02G020410.1), Sb02g007320.1 (SB02G007320.1), Sb02g007310.1 (SB02G007310.1), Sb01g043370.1 (SB01G043370.1), Sb01g039900.2 (SB01G039900.2), Sb01g039900.1 (SB01G039900.1), Sb01g008940.1 (SB01G008940.1)
   enzyme: UTP--glucose-1-phosphate uridylyltransferase family protein, encoded by Sb09g007290.1 (SB09G007290.1), Sb03g010310.1 (SB03G010310.1)
3. sucrose + H2O => α-D-glucose + fructose (EC 3.2.1.26; RXN-1461)
   enzyme: beta-fructofuranosidase, insoluble isoenzyme 1 precursor, putative, expressed, encoded by Sb03g047060.1 (SB03G047060.1), Sb01g008910.1 (SB01G008910.1), Sb0067s002010.1 (SB0067S002010.1), Sb0067s002110.1 (SB0067S002110.1), Sb0067s002130.1 (SB0067S002130.1), Sb0067s002240.1 (SB0067S002240.1), Sb06g023760.1 (SB06G023760.1), Sb06g031910.1 (SB06G031910.1), Sb06g031920.1 (SB06G031920.1), Sb06g031930.1 (SB06G031930.1), Sb04g000620.1 (SB04G000620.1), Sb04g021810.1 (SB04G021810.1), Sb04g021810.2 (SB04G021810.2), Sb04g021810.3 (SB04G021810.3)
4. α-D-glucose + ATP => α-D-glucose 6-phosphate + ADP (EC 2.7.1.1; RXN-1685)
   enzyme: anthranilate N-benzoyltransferase protein 2, putative, expressed, encoded by Sb03g005810.1 (SB03G005810.1), Sb03g005840.1 (SB03G005840.1), Sb03g005860.1 (SB03G005860.1), Sb03g005870.1 (SB03G005870.1), Sb03g005880.1 (SB03G005880.1), Sb03g006960.1 (SB03G006960.1), Sb03g006970.1 (SB03G006970.1), Sb02g022082.1 (SB02G022082.1), Sb02g022440.1 (SB02G022440.1), Sb02g024990.1 (SB02G024990.1), Sb02g025010.1 (SB02G025010.1), Sb02g031580.1 (SB02G031580.1), Sb01g011860.1 (SB01G011860.1), Sb1023s002010.1 (SB1023S002010.1), Sb10g001420.1 (SB10G001420.1), Sb10g001470.1 (SB10G001470.1), Sb10g005760.1 (SB10G005760.1), Sb10g005770.1 (SB10G005770.1), Sb10g005780.1 (SB10G005780.1), Sb10g008990.1 (SB10G008990.1), Sb08g006910.1 (SB08G006910.1), Sb07g021750.1 (SB07G021750.1), Sb07g021760.1 (SB07G021760.1), Sb06g015030.1 (SB06G015030.1), Sb06g021640.1 (SB06G021640.1), Sb05g019430.1 (SB05G019430.1), Sb05g024230.1 (SB05G024230.1), Sb05g027506.1 (SB05G027506.1), Sb04g023575.1 (SB04G023575.1), Sb04g025760.1 (SB04G025760.1), Sb04g035780.1 (SB04G035780.1), Sb03g005460.1 (SB03G005460.1)
   enzyme: HGA6, putative, expressed, encoded by Sb03g007370.1 (SB03G007370.1), Sb03g007900.1 (SB03G007900.1), Sb03g007910.1 (SB03G007910.1), Sb03g007920.1 (SB03G007920.1), Sb03g007950.1 (SB03G007950.1), Sb03g007960.1 (SB03G007960.1), Sb03g008010.1 (SB03G008010.1), Sb03g008020.1 (SB03G008020.1), Sb03g042820.1 (SB03G042820.1), Sb03g042820.2 (SB03G042820.2), Sb10g002800.1 (SB10G002800.1), Sb01g025290.1 (SB01G025290.1), Sb10g018300.1 (SB10G018300.1), Sb10g020460.1 (SB10G020460.1), Sb10g020470.1 (SB10G020470.1), Sb10g020480.1 (SB10G020480.1), Sb10g029360.1 (SB10G029360.1), Sb10g029380.1 (SB10G029380.1), Sb08g000970.1 (SB08G000970.1), Sb05g027390.1 (SB05G027390.1), Sb05g027400.1 (SB05G027400.1), Sb05g027410.1 (SB05G027410.1), Sb05g027415.1 (SB05G027415.1), Sb04g002850.1 (SB04G002850.1), Sb04g004000.1 (SB04G004000.1), Sb04g013150.1 (SB04G013150.1), Sb04g020210.1 (SB04G020210.1), Sb04g035100.1 (SB04G035100.1)
   enzyme: poly synthetase 1, putative, expressed, encoded by Sb03g013830.1 (SB03G013830.1), Sb03g013840.1 (SB03G013840.1), Sb03g013880.1 (SB03G013880.1), Sb02g009900.1 (SB02G009900.1), Sb01g022010.1 (SB01G022010.1), Sb0099s002120.1 (SB0099S002120.1), Sb01g032760.1 (SB01G032760.1)
   enzyme: auxin efflux carrier component 3a, putative, expressed, encoded by Sb03g029320.1 (SB03G029320.1), Sb03g032850.1 (SB03G032850.1), Sb03g043960.1 (SB03G043960.1), Sb02g029210.1 (SB02G029210.1), Sb02g031250.1 (SB02G031250.1), Sb10g004430.1 (SB10G004430.1), Sb10g008290.1 (SB10G008290.1), Sb10g026300.1 (SB10G026300.1), Sb09g026144.1 (SB09G026144.1), Sb07g026370.1 (SB07G026370.1), Sb05g002150.1 (SB05G002150.1), Sb04g028170.1 (SB04G028170.1), Sb04g028170.2 (SB04G028170.2)
   enzyme: hexokinase-1, putative, expressed, encoded by Sb03g033200.1 (SB03G033200.1), Sb03g034230.1 (SB03G034230.1), Sb03g045420.1 (SB03G045420.1), Sb09g005840.1 (SB09G005840.1), Sb09g018720.1 (SB09G018720.1), Sb09g026080.1 (SB09G026080.1), Sb03g003190.1 (SB03G003190.1)
   enzyme: LOB domain protein 25, putative, expressed, encoded by Sb03g035920.1 (SB03G035920.1)
   enzyme: mannitol dehydrogenase, putative, encoded by Sb02g024190.1 (SB02G024190.1), Sb02g024200.1 (SB02G024200.1), Sb02g024210.1 (SB02G024210.1), Sb02g024220.1 (SB02G024220.1), Sb10g006270.1 (SB10G006270.1), Sb10g006280.1 (SB10G006280.1), Sb10g006290.1 (SB10G006290.1), Sb10g006300.1 (SB10G006300.1), Sb10g006310.1 (SB10G006310.1), Sb08g016410.1 (SB08G016410.1), Sb07g006090.1 (SB07G006090.1), Sb06g001430.1 (SB06G001430.1), Sb06g028240.1 (SB06G028240.1), Sb04g005950.1 (SB04G005950.1), Sb04g005950.2 (SB04G005950.2)
   enzyme: cathepsin B-like cysteine proteinase 3 precursor, putative, expressed, encoded by Sb02g034490.1 (SB02G034490.1), Sb02g034490.2 (SB02G034490.2)
   enzyme: hexokinase, encoded by Sb10g026990.1 (SB10G026990.1)
   enzyme: diacylglycerol O-acyltransferase 1, putative, expressed, encoded by Sb10g012770.1 (SB10G012770.1), Sb10g012770.2 (SB10G012770.2), Sb10g012770.3 (SB10G012770.3)
   enzyme: OsGrx_C8 - glutaredoxin subgroup III, expressed, encoded by Sb08g017120.1 (SB08G017120.1), Sb08g017160.1 (SB08G017160.1)
   enzyme: potassium transporter 13, putative, expressed, encoded by Sb06g014930.1 (SB06G014930.1), Sb04g021210.1 (SB04G021210.1)
   enzyme: pectinesterase-4 precursor, putative, expressed, encoded by Sb06g018850.1 (SB06G018850.1)
   enzyme: xyloglucan galactosyltransferase KATAMARI 1, putative, expressed, encoded by Sb06g026020.1 (SB06G026020.1)
   enzyme: expressed protein, encoded by Sb04g021330.1 (SB04G021330.1)
   enzyme: cyclin-dependent kinase inhibitor 2, putative, expressed, encoded by Sb04g034040.1 (SB04G034040.1)
5. α-D-glucose 1-phosphate => α-D-glucose 6-phosphate (EC 5.4.2.2; PHOSPHOGLUCMUT-RXN)
   enzyme: phosphoglucomutase, encoded by Sb03g028080.1 (SB03G028080.1), Sb01g010280.1 (SB01G010280.1)
   enzyme: phosphoglucomutase/phosphomannomutase family protein, putative, expressed, encoded by Sb02g019490.1 (SB02G019490.1), Sb02g010840.2 (SB02G010840.2), Sb02g010840.1 (SB02G010840.1)
   follows step 2
6. α-D-glucose 6-phosphate => β-D-glucose-6-phosphate (EC 5.1.3.15; GLUCOSE-6-PHOSPHATE-1-EPIMERASE-RXN; spontaneous)
   follows step 4
7. β-D-glucose-6-phosphate => fructose-6-phosphate (EC 5.3.1.9; PGLUCISOM-RXN)
   enzyme: D-xylose-proton symporter, putative, expressed, encoded by Sb03g007080.1 (SB03G007080.1), Sb03g007080.2 (SB03G007080.2), Sb03g007080.3 (SB03G007080.3), Sb03g007080.4 (SB03G007080.4), Sb03g009310.1 (SB03G009310.1), Sb03g009340.1 (SB03G009340.1), Sb03g025600.1 (SB03G025600.1), Sb03g033620.1 (SB03G033620.1), Sb01g042690.1 (SB01G042690.1), Sb02g000650.1 (SB02G000650.1), Sb02g003050.1 (SB02G003050.1), Sb02g006150.1 (SB02G006150.1), Sb02g009280.1 (SB02G009280.1), Sb02g010540.1 (SB02G010540.1), Sb01g044000.1 (SB01G044000.1), Sb01g044000.2 (SB01G044000.2), Sb01g044010.1 (SB01G044010.1), Sb02g024060.1 (SB02G024060.1), Sb02g024690.1 (SB02G024690.1), Sb02g036310.1 (SB02G036310.1), Sb02g037570.1 (SB02G037570.1), Sb02g037580.1 (SB02G037580.1), Sb02g037590.1 (SB02G037590.1), Sb01g016730.1 (SB01G016730.1), Sb0391s002020.1 (SB0391S002020.1), Sb10g002770.1 (SB10G002770.1), Sb09g007450.1 (SB09G007450.1), Sb09g021630.1 (SB09G021630.1), Sb09g021645.1 (SB09G021645.1), Sb09g022100.1 (SB09G022100.1), Sb01g050580.1 (SB01G050580.1), Sb09g028810.1 (SB09G028810.1), Sb09g028820.1 (SB09G028820.1), Sb09g028840.1 (SB09G028840.1), Sb01g029030.1 (SB01G029030.1), Sb09g029520.1 (SB09G029520.1), Sb08g016520.1 (SB08G016520.1), Sb08g016530.1 (SB08G016530.1), Sb07g004950.1 (SB07G004950.1), Sb01g031360.1 (SB01G031360.1), Sb06g000520.1 (SB06G000520.1), Sb06g015205.1 (SB06G015205.1), Sb06g018540.1 (SB06G018540.1), Sb06g018590.1 (SB06G018590.1), Sb06g018600.1 (SB06G018600.1), Sb06g018610.1 (SB06G018610.1), Sb06g018630.1 (SB06G018630.1), Sb06g021070.1 (SB06G021070.1), Sb06g022300.1 (SB06G022300.1), Sb06g023360.1 (SB06G023360.1), Sb06g033050.1 (SB06G033050.1), Sb06g033060.1 (SB06G033060.1), Sb05g003610.1 (SB05G003610.1), Sb01g050580.2 (SB01G050580.2), Sb01g034610.1 (SB01G034610.1), Sb05g023140.1 (SB05G023140.1), Sb05g025270.1 (SB05G025270.1), Sb05g025280.1 (SB05G025280.1), Sb05g025290.1 (SB05G025290.1), Sb05g025300.1 (SB05G025300.1), Sb05g025340.1 (SB05G025340.1), Sb05g025370.1 (SB05G025370.1), Sb04g004210.1 (SB04G004210.1), Sb04g010400.1 (SB04G010400.1), Sb04g023710.1 (SB04G023710.1), Sb04g036140.1 (SB04G036140.1)
   enzyme: glucose-6-phosphate isomerase, cytosolic B, putative, expressed, encoded by Sb02g027000.1 (SB02G027000.1), Sb01g006480.1 (SB01G006480.1), Sb01g006480.2 (SB01G006480.2)
   enzyme: glucose-6-phosphate isomerase, encoded by Sb10g005430.1 (SB10G005430.1), Sb07g003750.1 (SB07G003750.1), Sb06g024830.1 (SB06G024830.1), Sb04g032580.1 (SB04G032580.1)
   enzyme: N-acetyltransferase, putative, expressed, encoded by Sb04g031160.1 (SB04G031160.1), Sb04g031160.2 (SB04G031160.2)
8. fructose + ATP => fructose-6-phosphate + ADP (EC 2.7.1.4; FRUCTOKINASE-RXN)
   enzyme: unnamed (annotated "P121-PWY"), encoded by Sb03g008810.1 (SB03G008810.1), Sb03g030470.1 (SB03G030470.1), Sb03g042460.1 (SB03G042460.1), Sb01g046230.1 (SB01G046230.1), Sb07g001320.1 (SB07G001320.1), Sb07g001320.2 (SB07G001320.2), Sb07g001320.3 (SB07G001320.3)
   enzyme: fructokinase-2, putative, expressed, encoded by Sb10g008280.1 (SB10G008280.1)
   follows step 3, 1

Genes (243): Sb10g006330.1, Sb10g006330.2, Sb10g006330.3, Sb10g031040.1, Sb10g031040.2, Sb01g033060.1, Sb01g035890.1, Sb04g038410.1, Sb02g032250.1, Sb09g029610.1, Sb09g007290.1, Sb07g012320.2, Sb07g012320.1, Sb03g039740.1, Sb03g028850.1, Sb03g010310.1, Sb02g020410.1, Sb02g007320.1, Sb02g007310.1, Sb01g043370.1, Sb01g039900.2, Sb01g039900.1, Sb01g008940.1, Sb04g001320.1, Sb03g047060.1, Sb01g008910.1, Sb0067s002010.1, Sb0067s002110.1, Sb0067s002130.1, Sb0067s002240.1, Sb06g023760.1, Sb06g031910.1, Sb06g031920.1, Sb06g031930.1, Sb04g000620.1, Sb04g021810.1, Sb04g021810.2, Sb04g021810.3, Sb03g005810.1, Sb03g005840.1, Sb03g005860.1, Sb03g005870.1, Sb03g005880.1, Sb03g006960.1, Sb03g006970.1, Sb03g007370.1, Sb03g007900.1, Sb03g007910.1, Sb03g007920.1, Sb03g007950.1, Sb03g007960.1, Sb03g008010.1, Sb03g008020.1, Sb03g013830.1, Sb03g013840.1, Sb03g013880.1, Sb03g029320.1, Sb03g032850.1, Sb03g033200.1, Sb03g034230.1, Sb03g035920.1, Sb03g042820.1, Sb03g042820.2, Sb03g043960.1, Sb03g045420.1, Sb02g009900.1, Sb02g022082.1, Sb02g022440.1, Sb02g024190.1, Sb02g024200.1, Sb02g024210.1, Sb02g024220.1, Sb02g024990.1, Sb02g025010.1, Sb02g029210.1, Sb02g031250.1, Sb02g031580.1, Sb02g034490.1, Sb02g034490.2, Sb10g026990.1, Sb01g011860.1, Sb01g022010.1, Sb0099s002120.1, Sb1023s002010.1, Sb10g001420.1, Sb10g001470.1, Sb10g002800.1, Sb10g004430.1, Sb10g005760.1, Sb10g005770.1, Sb10g005780.1, Sb10g006270.1, Sb10g006280.1, Sb10g006290.1, Sb10g006300.1, Sb10g006310.1, Sb10g008290.1, Sb10g008990.1, Sb01g025290.1, Sb10g012770.1, Sb10g012770.2, Sb10g012770.3, Sb10g018300.1, Sb10g020460.1, Sb10g020470.1, Sb10g020480.1, Sb10g026300.1, Sb10g029360.1, Sb10g029380.1, Sb09g005840.1, Sb09g018720.1, Sb09g026080.1, Sb09g026144.1, Sb08g000970.1, Sb08g006910.1, Sb08g016410.1, Sb08g017120.1, Sb08g017160.1, Sb07g006090.1, Sb07g021750.1, Sb07g021760.1, Sb07g026370.1, Sb06g001430.1, Sb06g014930.1, Sb06g015030.1, Sb06g018850.1, Sb01g032760.1, Sb06g021640.1, Sb06g026020.1, Sb06g028240.1, Sb05g002150.1, Sb05g019430.1, Sb05g024230.1, Sb05g027390.1, Sb05g027400.1, Sb05g027410.1, Sb05g027415.1, Sb05g027506.1, Sb04g002850.1, Sb04g004000.1, Sb04g005950.1, Sb04g005950.2, Sb04g013150.1, Sb04g020210.1, Sb04g021210.1, Sb04g021330.1, Sb04g023575.1, Sb04g025760.1, Sb04g028170.1, Sb04g028170.2, Sb04g034040.1, Sb04g035100.1, Sb04g035780.1, Sb03g003190.1, Sb03g005460.1, Sb03g028080.1, Sb02g019490.1, Sb02g010840.2, Sb02g010840.1, Sb01g010280.1, Sb03g007080.1, Sb03g007080.2, Sb03g007080.3, Sb03g007080.4, Sb03g009310.1, Sb03g009340.1, Sb03g025600.1, Sb03g033620.1, Sb01g042690.1, Sb02g000650.1, Sb02g003050.1, Sb02g006150.1, Sb02g009280.1, Sb02g010540.1, Sb01g044000.1, Sb01g044000.2, Sb01g044010.1, Sb02g024060.1, Sb02g024690.1, Sb02g027000.1, Sb02g036310.1, Sb02g037570.1, Sb02g037580.1, Sb02g037590.1, Sb10g005430.1, Sb01g006480.1, Sb01g006480.2, Sb07g003750.1, Sb06g024830.1, Sb04g032580.1, Sb01g016730.1, Sb0391s002020.1, Sb10g002770.1, Sb09g007450.1, Sb09g021630.1, Sb09g021645.1, Sb09g022100.1, Sb01g050580.1, Sb09g028810.1, Sb09g028820.1, Sb09g028840.1, Sb01g029030.1, Sb09g029520.1, Sb08g016520.1, Sb08g016530.1, Sb07g004950.1, Sb01g031360.1, Sb06g000520.1, Sb06g015205.1, Sb06g018540.1, Sb06g018590.1, Sb06g018600.1, Sb06g018610.1, Sb06g018630.1, Sb06g021070.1, Sb06g022300.1, Sb06g023360.1, Sb06g033050.1, Sb06g033060.1, Sb05g003610.1, Sb01g050580.2, Sb01g034610.1, Sb05g023140.1, Sb05g025270.1, Sb05g025280.1, Sb05g025290.1, Sb05g025300.1, Sb05g025340.1, Sb05g025370.1, Sb04g004210.1, Sb04g010400.1, Sb04g023710.1, Sb04g031160.1, Sb04g031160.2, Sb04g036140.1, Sb03g008810.1, Sb03g030470.1, Sb03g042460.1, Sb01g046230.1, Sb10g008280.1, Sb07g001320.1, Sb07g001320.2, Sb07g001320.3

Identifier: PWY-621
Synonyms: sucrose mobilization
Pathway class: Sucrose
Linked pathways: fructose-6-phosphate -> glycolysis IV (plant cytosol); α-D-glucose 6-phosphate -> starch biosynthesis; α-D-glucose 1-phosphate -> starch biosynthesis
Expected taxonomic range: Viridiplantae
Evidence: computational
